MapMan bin: Lipid metabolism > fatty acid biosynthesis > plastidial fatty acid synthase (ptFAS) system > termination of fatty acid chains > palmitoyl-ACP thioesterase (FATB)
Species: Chenopodium quinoa
Database: MapMan bin assignment (PLAZA 5.0)
Identifier: 5.1.4.7.2
Parent bin: Lipid metabolism > fatty acid biosynthesis > plastidial fatty acid synthase (ptFAS) system > termination of fatty acid chains

Genes assigned to this bin (3):
- LOC110729089 (palmitoyl-acyl carrier protein thioesterase, chloroplastic-like)
- AUR62029569
- AUR62011036
